Organism: Pedobacter frigiditerrae. Proteins placed by automatic annotation (unreviewed entries).

Member: lipid IVA 3-deoxy-D-manno-octulosonic acid transferase (EC 2.4.99.12). Genes: EZ428_07105 (A0A4R0N3T5)
  lipid IVA (E. coli) + CMP-3-deoxy-beta-D-manno-octulosonate = alpha-Kdo-(2->6)-lipid IVA (E. coli) + CMP + H(+) [RHEA:28066]

Pathway: LPS core biosynthesis (bacterial outer membrane biogenesis) in Pedobacter frigiditerrae.
